Thiamine diphosphate biosynthesis in Amaricoccus macauensis

Class: Cofactor biosynthesis. Proteins placed by automatic annotation (unreviewed entries).

Sub-pathway: thiamine phosphate from 4-amino-2-methyl-5-diphosphomethylpyrimidine and 4-methyl-5-(2-phosphoethyl)-thiazole
Step 1 of 1: thiamine phosphate synthase (EC 2.5.1.3). Genes: HNP73_003316 (A0A840SJS2)
  2-[(2R,5Z)-2-carboxy-4-methylthiazol-5(2H)-ylidene]ethyl phosphate + 4-amino-2-methyl-5-(diphosphooxymethyl)pyrimidine + 2 H(+) = thiamine phosphate + CO2 + diphosphate [RHEA:47844]
  2-(2-carboxy-4-methylthiazol-5-yl)ethyl phosphate + 4-amino-2-methyl-5-(diphosphooxymethyl)pyrimidine + 2 H(+) = thiamine phosphate + CO2 + diphosphate [RHEA:47848]
  4-methyl-5-(2-phosphooxyethyl)-thiazole + 4-amino-2-methyl-5-(diphosphooxymethyl)pyrimidine + H(+) = thiamine phosphate + diphosphate [RHEA:22328]

Not placed at a step:
Member: thiazole synthase (EC 2.8.1.10). Genes: thiG (HNP73_003317, A0A840SRH2)
  [ThiS sulfur-carrier protein]-C-terminal-Gly-aminoethanethioate + 2-iminoacetate + 1-deoxy-D-xylulose 5-phosphate = [ThiS sulfur-carrier protein]-C-terminal Gly-Gly + 2-[(2R,5Z)-2-carboxy-4-methylthiazol-5(2H)-ylidene]ethyl phosphate + 2 H2O + H(+) [RHEA:26297]
Member: aminopyrimidine aminohydrolase (EC 3.5.99.2). Genes: HNP73_003313 (A0A840SU60)
  4-amino-5-aminomethyl-2-methylpyrimidine + H2O = 4-amino-5-hydroxymethyl-2-methylpyrimidine + NH4(+) [RHEA:31799]
  thiamine + H2O = 5-(2-hydroxyethyl)-4-methylthiazole + 4-amino-5-hydroxymethyl-2-methylpyrimidine + H(+) [RHEA:17509]
Other members. Genes: HNP73_003320 (A0A840SVT1)
